# Protein biosynthesis > organelle machinery > plastidial ribosome > small ribosomal subunit proteome > component psRPS20

Organism: Lupinus albus
Source: MapMan bin assignment (PLAZA 5.0)

Genes assigned to this bin (1):
- Lalb_Chr07g0182891

Identifier: 17.7.2.2.20
Parent bin: Protein biosynthesis > organelle machinery > plastidial ribosome > small ribosomal subunit proteome
